Ribosome biogenesis in eukaryotes - Jatrophihabitans telluris
KEGG pathway jtl03008
Organism: Jatrophihabitans telluris (Prokaryotes > Bacteria > Actinomycetota > Jatrophihabitans)
Projected from a reference pathway through KEGG orthologs, so not all of it need apply to this organism.
Only part of this genome's gene assignments is listed here.
Class: Genetic Information Processing > Translation

Genes:
rnc (M6D93_08195): ribonuclease III [K03685; EC 3.1.26.3]
M6D93_06585: hypothetical protein [K07178; EC 2.7.11.1]
orn (M6D93_06370): oligoribonuclease [K13288; EC 3.1.-.-]
